One subsystem of Lactobacillus namurensis DSM 19117 (Tjmoutinho/Lactobacillus), a genome-scale metabolic model of Levilactobacillus namurensis DSM 19117: 15 reactions and 21 genes.
The model file names no subsystems; reactions are grouped by the subsystem or pathway that their identifiers have in BiGG, VMH, KEGG or MetaCyc, so a group may be only a fragment of its pathway.

1. ATP:D-ribose 5-phosphotransferase, EC 2.7.1.15
   ATP + D-Ribose <-> ADP + H+ + ribose-5-phosphate  (cytosol)
   Genes: 1423773_._3_._peg_._1952

2. ATP:D-ribose-5-phosphate diphosphotransferase, EC 2.7.6.1
   ATP + ribose-5-phosphate <-> AMP + H+ + PRPP  (cytosol)
   Genes: 1423773_._3_._peg_._1778 or 1423773_._3_._peg_._2246

3. Sedoheptulose-7-phosphate:D-glyceraldehyde-3-phosphate glycolaldehyde transferase, EC 2.2.1.1
   Glyceraldehyde3-phosphate + Sedoheptulose7-phosphate <-> ribose-5-phosphate + D-Xylulose5-phosphate  (cytosol)
   Genes: 1423773_._3_._peg_._1953

4. D-Ribose 1,5-phosphomutase, EC 5.4.2.2, 5.4.2.7
   Ribose 1-phosphate <-> ribose-5-phosphate  (cytosol)
   Genes: (1423773_._3_._peg_._336 or 1423773_._3_._peg_._342) or (1423773_._3_._peg_._141 or 1423773_._3_._peg_._1562)

5. D-Ribulose-5-phosphate 3-epimerase, EC 5.1.3.1
   D-Ribulose5-phosphate <-> D-Xylulose5-phosphate  (cytosol)
   Genes: 1423773_._3_._peg_._540

6. D-Xylulose 5-phosphate D-glyceraldehyde-3-phosphate-lyase (adding phosphate; acetyl-phosphate-forming), EC 4.1.2.22, 4.1.2.9
   Phosphate + D-Xylulose5-phosphate -> H2O + Glyceraldehyde3-phosphate + Acetylphosphate  (cytosol)
   Genes: 1423773_._3_._peg_._1388 or 1423773_._3_._peg_._183 or 1423773_._3_._peg_._920

7. sedoheptulose-7-phosphate:D-glyceraldehyde-3-phosphate glyceronetransferase, EC 2.2.1.2
   Glyceraldehyde3-phosphate + Sedoheptulose7-phosphate <-> D-fructose-6-phosphate + D-Erythrose4-phosphate  (cytosol)
   Genes: 1423773_._3_._peg_._19

8. 2-deoxy-D-ribose-5-phosphate acetaldehyde-lyase (D-glyceraldehyde-3-phosphate-forming), EC 4.1.2.4
   deoxyribose-5-phosphate <-> Acetaldehyde + Glyceraldehyde3-phosphate  (cytosol)
   Genes: 1423773_._3_._peg_._337

9. ATP:2-dehydro-3-deoxy-D-gluconate 6-phosphotransferase, EC 2.7.1.178, 2.7.1.45
   ATP + 2-keto-3-deoxygluconate <-> ADP + H+ + 2-Keto-3-deoxy-6-phosphogluconate  (cytosol)
   Genes: 1423773_._3_._peg_._365 or 1423773_._3_._peg_._967

10. 2-Deoxy-D-ribose 1-phosphate 1,5-phosphomutase, EC 5.4.2.7
   deoxyribose-1-phosphate <-> deoxyribose-5-phosphate  (cytosol)
   Genes: 1423773_._3_._peg_._336 or 1423773_._3_._peg_._342

11. Deoxyribokinase, EC 2.7.1.15
   ADP + H+ + deoxyribose-5-phosphate <-> ATP + Thyminose  (cytosol)
   Genes: 1423773_._3_._peg_._1952

12. ATP:D-Gluconate 6-phosphotransferase, EC 2.7.1.12
   ATP + GLCN <-> ADP + H+ + 6-Phospho-D-gluconate  (cytosol)
   Genes: 1423773_._3_._peg_._280 or 1423773_._3_._peg_._280

13. 6-Phospho-D-gluconate:NADP+ 2-oxidoreductase (decarboxylating), EC 1.1.1.351, 1.1.1.44
   NADP + 6-Phospho-D-gluconate -> NADPH + CO2 + D-Ribulose5-phosphate  (cytosol)
   Genes: 1423773_._3_._peg_._2004 or 1423773_._3_._peg_._2183

14. beta-D-Glucose-6-phosphate:NADP+ 1-oxoreductase, EC 1.1.1.49
   NADP + beta-D-Glucose 6-phosphate <-> NADPH + H+ + 6-phospho-D-glucono-1-5-lactone  (cytosol)
   Genes: 1423773_._3_._peg_._2182

15. 6-Phospho-D-glucono-1,5-lactone lactonohydrolase, EC 3.1.1.31
   H2O + 6-phospho-D-glucono-1-5-lactone -> H+ + 6-Phospho-D-gluconate  (cytosol)
   Genes: 1423773_._3_._peg_._376

Genes: 1423773_._3_._peg_._1952, 1423773_._3_._peg_._365, 1423773_._3_._peg_._967, 1423773_._3_._peg_._540, 1423773_._3_._peg_._376, 1423773_._3_._peg_._19, 1423773_._3_._peg_._336, 1423773_._3_._peg_._342, 1423773_._3_._peg_._337, 1423773_._3_._peg_._1778, 1423773_._3_._peg_._2246, 1423773_._3_._peg_._2004, 1423773_._3_._peg_._2183, 1423773_._3_._peg_._1388, 1423773_._3_._peg_._183, 1423773_._3_._peg_._920, 1423773_._3_._peg_._1953, 1423773_._3_._peg_._280, 1423773_._3_._peg_._2182, 1423773_._3_._peg_._141, 1423773_._3_._peg_._1562

Subsystem: Pentose phosphate pathway